1689270.3 (emmamglass/ProbioticsAndWomensHealth): Pentose phosphate pathway
Organism: Intestinimonas timonensis
14 reactions and 21 genes.
The model file names no subsystems; reactions are grouped by the subsystem or pathway that their identifiers have in BiGG, VMH, KEGG or MetaCyc, so a group may be only a fragment of its pathway.
The model names genes by KEGG entries, such as salx:SALLE_v1c03860. These are probably homologs, not this organism's own genes.

1. Phosphoglucomutase (rxn34262_c), EC 5.4.2.2, 5.4.2.7
   Ribose 1-phosphate <=> alpha-D-Ribose 5-phosphate  (cytosol)
   Genes: salx:SALLE_v1c03860 or fpla:A4U99_13385

2. Transketolase (rxn34273_c), EC 2.2.1.1
   D-Xylulose5-phosphate + alpha-D-Ribose 5-phosphate <=> Glyceraldehyde3-phosphate + Sedoheptulose7-phosphate  (cytosol)
   Genes: ibu:IB211_00796c or ibu:IB211_00797c or pxv:FXF36_09395 or apv:Apar_0129 or fpa:FPR_10200

3. D-Fructose 6-phosphate:D-glyceraldehyde-3-phosphate glycolaldehyde transferase (rxn27536_c), EC 2.2.1.1
   D-Xylulose5-phosphate + D-Erythrose4-phosphate <=> 6-O-phosphonato-beta-D-fructofuranose + Glyceraldehyde3-phosphate  (cytosol)
   Genes: ibu:IB211_00796c or ibu:IB211_00797c or pxv:FXF36_09395 or apv:Apar_0129 or fpa:FPR_10200

4. 2-Deoxy-D-Ribose-5-Phosphate Acetaldehyde-Lyase (D-Glyceraldehyde-3-Phosphate-Forming) (rxn00784_c), EC 4.1.2.4
   deoxyribose-5-phosphate <=> Acetaldehyde + Glyceraldehyde3-phosphate  (cytosol)
   Genes: ibu:IB211_01750c or tid:Thein_0176

5. 2-Dehydro-3-Deoxy-D-Gluconate-6-Phosphate D-Glyceraldehyde-3-Phosphate-Lyase (rxn03884_c), EC 4.1.2.-, 4.1.2.14
   2-Keto-3-deoxy-6-phosphogluconate <=> Pyruvate + Glyceraldehyde3-phosphate  (cytosol)
   Genes: ibu:IB211_00312

6. Phosphogluconate Dehydrogenase (Decarboxylating) (rxn38009_c), EC 1.1.1.351, 1.1.1.44
   6-Phospho-D-gluconate + NADP <=> NADPH + CO2 + D-Ribulose5-phosphate  (cytosol)
   Genes: snu:SPNA45_01674

7. Erythrose-4-Phosphate Epimerase (rxn28146_c), EC 5.1.3.1
   D-Ribulose5-phosphate <=> D-Xylulose5-phosphate  (cytosol)
   Genes: ibu:IB211_00664

8. 5-phosphoribose isomerase (rxn38284_c), EC 5.3.1.6
   ribose-5-phosphate <=> D-Ribulose5-phosphate  (cytosol)
   Genes: pcay:FRD00_24375 or ibu:IB211_02941

9. ATP:2-dehydro-3-deoxy-D-gluconate 6-phosphotransferase (rxn15220_c), EC 2.7.1.45
   2-keto-3-deoxygluconate + ATP <=> 2-Dehydro-3-deoxy-D-galactonate 6-phosphate + ADP + H+  (cytosol)
   Genes: ibu:IB211_00765c

10. Ribokinase (rxn33469_c), EC 2.7.1.15
   ATP + D-Ribose <=> ADP + H+ + ribose-5-phosphate  (cytosol)
   Genes: csci:HDCHBGLK_00951 or pvl:AOB99_08105 or obj:EIO64_09535

11. 5-phosphoribose pyrophosphorylase (rxn38273_c), EC 2.7.6.1
   ATP + ribose-5-phosphate <=> AMP + H+ + PRPP  (cytosol)
   Genes: ibu:IB211_03334 or mdv:C5Q96_02130

12. Deoxyribokinase (rxn01987_c), EC 2.7.1.15
   ADP + H+ + deoxyribose-5-phosphate <=> Thyminose + ATP  (cytosol)
   Genes: csci:HDCHBGLK_00951 or pvl:AOB99_08105 or obj:EIO64_09535

13. 6-phospho-D-gluconate:NADP+ 2-oxidoreductase (rxn01475_c), EC 1.1.1.43
   NADP + 6-Phospho-D-gluconate <=> 6-Phospho-2-dehydro-D-gluconate + NADPH + H+  (cytosol)
   Genes: svc:STVA_44280

14. 6-Phospho-2-dehydro-D-gluconate:NAD+ 2-oxidoreductase (rxn01474_c), EC 1.1.1.43
   NAD + 6-Phospho-D-gluconate <=> 6-Phospho-2-dehydro-D-gluconate + NADH + H+  (cytosol)
   Genes: svc:STVA_44280

Genes: ibu:IB211_00664, salx:SALLE_v1c03860, fpla:A4U99_13385, snu:SPNA45_01674, ibu:IB211_00796c, ibu:IB211_00797c, pxv:FXF36_09395, apv:Apar_0129, fpa:FPR_10200, pcay:FRD00_24375, ibu:IB211_02941, ibu:IB211_01750c, tid:Thein_0176, ibu:IB211_00765c, csci:HDCHBGLK_00951, pvl:AOB99_08105, obj:EIO64_09535, ibu:IB211_03334, mdv:C5Q96_02130, svc:STVA_44280, ibu:IB211_00312